EMBL GEMs Pseudodonghicola xiamenensis DSM 18339: Carbohydrates and related molecules
Organism: Pseudodonghicola xiamenensis DSM 18339
6 reactions and 5 genes.
The model file names no subsystems; reactions are grouped by the subsystem or pathway that their identifiers have in BiGG, VMH, KEGG or MetaCyc, so a group may be only a fragment of its pathway.

1. Aldehyde dehydrogenase  propanal  NAD (ALDD3)
   H2O + NAD+ + Propanal → 2 H+ + NADH + Propionate (n-C3:0)  (cytosol)
   Genes: WP_028093400.1

2. FORAMD, EC 3.5.1.49
   H2O + Formamide → Formate + Ammonium  (cytosol)
   Genes: WP_028092864.1

3. Glyoxalate carboligase (GLXCBL), EC 4.1.1.47
   2 Glyoxylate + H+ → CO2 + 2 Hydroxy 3 oxopropanoate  (cytosol)
   Genes: WP_028091957.1

4. 2 hydroxy 3 oxopropionate reductase  NAD (HOXPRx), EC 1.1.1, 1.1.1.60
   (R)-Glycerate + NAD+ ⇌ H+ + NADH + 2 Hydroxy 3 oxopropanoate  (cytosol)
   Genes: WP_028092366.1

5. Inositol catabolic reactions  lumped (INSCR)
   ATP + 2-Inosose → ADP + Dihydroxyacetone phosphate + 2 H+ + Malonate semialdehyde  (cytosol)

6. Tartrate decarboxylase (TARTDC), EC 4.1.1.73
   H+ + L-tartrate → CO2 + (R)-Glycerate  (cytosol)
   Genes: WP_028094396.1

Genes: WP_028093400.1, WP_028092864.1, WP_028091957.1, WP_028092366.1, WP_028094396.1